# Protein biosynthesis > ribosome biogenesis > small ribosomal subunit (SSU) > SSU processome > pre-40S ribosomal subunit nuclear assembly > assembly factor (SWA3/RH36)

Organism: Setaria viridis
Source: MapMan bin assignment (PLAZA 5.0)

Genes assigned to this bin (1):
- LOC117842475 (DEAD-box ATP-dependent RNA helicase 36)

Identifier: 17.1.3.2.1.14
Parent bin: Protein biosynthesis > ribosome biogenesis > small ribosomal subunit (SSU) > SSU processome > pre-40S ribosomal subunit nuclear assembly
